MapMan bin: Coenzyme metabolism > molybdenum cofactor biosynthesis > precursor Z biosynthesis
Species: Lonicera japonica
Database: MapMan bin assignment (PLAZA 5.0)
Identifier: 7.1.1
Parent bin: Coenzyme metabolism > molybdenum cofactor biosynthesis
Child terms with annotated genes: Coenzyme metabolism > molybdenum cofactor biosynthesis > precursor Z biosynthesis > cyclic pyranopterin monophosphate synthase (CNX2) (1)

Coenzyme metabolism > molybdenum cofactor biosynthesis > precursor Z biosynthesis > cyclic pyranopterin monophosphate synthase (CNX2) (1):
- Lj9C620G10
